Organism: Sus scrofa

Receptors in cell-cell communication lists:
1. NRXN1: listed by ConnectomeDB2025; inferred from the human pair; PMID 31566781, 9856994
2. NRXN3: listed by ConnectomeDB2025; inferred from the human pair; PMID 31566781, 9856994

Ligand: NXPH3